One subsystem of AGORA2 Natranaerovirga pectinivora DSM 24629, a genome-scale metabolic model of Natranaerovirga pectinivora DSM 24629, version 2.01: 162 reactions and 18 genes (part 2 of 2).
Reactions are grouped by the subsystem they have in other AGORA2 strains.

- H+ + Phosphatidylserine (14-methyl-hexadecanoyl, anteiso-C17) => CO2 + Phosphatidylethanolamine (14-methyl-hexadecanoyl, anteiso-C17) in the cytoplasm. anteisoheptadecanoyl-phosphatidylserine decarboxylase (EC 4.1.1.65), no gene assigned. MetaNetX MNXR28690.
- Glycerol 3-phosphate + H+ + fa1coa,Iso-C14:0 CoA Isotetradecanoyl-CoA => 1-isotetradecanoyl-sn-glycerol 3-phosphate (12-methyl-tridecanoyl, iso-C14) + CoA in the cytoplasm. isotetradecanoyl-glycerol-3-phosphate O-acyltransferase (EC 2.3.1.15), encoded by Natranaerovirga_pectinivora_DSM_24629__.RAST.CDS.287 and Natranaerovirga_pectinivora_DSM_24629__.RAST.CDS.265. MetaNetX MNXR28664.
- 1-isotetradecanoyl-sn-glycerol 3-phosphate (12-methyl-tridecanoyl, iso-C14) + fa1coa,Iso-C14:0 CoA Isotetradecanoyl-CoA => CoA + H+ + 1,2-diisotetradecanoyl-sn-glycerol 3-phosphate (12-methyl-tridecanoyl, iso-C14) in the cytoplasm. isotetradecanoyl-1-acylglycerol-3-phosphate O-acyltransferase (EC 2.3.1.51), encoded by Natranaerovirga_pectinivora_DSM_24629__.RAST.CDS.2127 or Natranaerovirga_pectinivora_DSM_24629__.RAST.CDS.842 or Natranaerovirga_pectinivora_DSM_24629__.RAST.CDS.496. MetaNetX MNXR28673.
- CTP + H+ + 1,2-diisotetradecanoyl-sn-glycerol 3-phosphate (12-methyl-tridecanoyl, iso-C14) => CDP-1,2-diisotetradecanoylglycerol (12-methyl-tridecanoyl, iso-C14) + Diphosphate in the cytoplasm. isotetradecanoyl-phosphatidate cytidylyltransferase (EC 2.7.7.41), encoded by Natranaerovirga_pectinivora_DSM_24629__.RAST.CDS.1653. MetaNetX MNXR80503.
- CDP-1,2-diisotetradecanoylglycerol (12-methyl-tridecanoyl, iso-C14) + Glycerol 3-phosphate => CMP + H+ + Phosphatidylglycerophosphate (12-methyltridecanoyl, iso-C14) in the cytoplasm. isotetradecanoyl-CDPdiacylglycerolsn-glycerol-3-phosphate 3-phosphatidyltransferase (EC 2.7.8.5), encoded by Natranaerovirga_pectinivora_DSM_24629__.RAST.CDS.1621. MetaNetX MNXR28718.
- CDP-1,2-diisotetradecanoylglycerol (12-methyl-tridecanoyl, iso-C14) + L-serine => CMP + H+ + Phosphatidylserine (12-methyl-tridecanoyl, iso-C14) in the cytoplasm. isotetradecanoyl-CDPdiacylglycerol-serine O-phosphatidyltransferase (EC 2.7.8.8), encoded by Natranaerovirga_pectinivora_DSM_24629__.RAST.CDS.2528. MetaNetX MNXR28685.
- Glycerol 3-phosphate + H+ + fa3coa,Iso-C15:0 CoA Isopentadecanoyl-CoA => 1-isopentadecanoyl-sn-glycerol 3-phosphate (13-methyl-tetradecanoyl, iso-C15) + CoA in the cytoplasm. isopentadecanoyl-glycerol-3-phosphate O-acyltransferase (EC 2.3.1.15), encoded by Natranaerovirga_pectinivora_DSM_24629__.RAST.CDS.287 and Natranaerovirga_pectinivora_DSM_24629__.RAST.CDS.265. MetaNetX MNXR28665.
- 1-isopentadecanoyl-sn-glycerol 3-phosphate (13-methyl-tetradecanoyl, iso-C15) + fa3coa,Iso-C15:0 CoA Isopentadecanoyl-CoA => CoA + H+ + 1,2-diisopentadecanoyl-sn-glycerol 3-phosphate (13-methyl-tetradecanoyl, iso-C15) in the cytoplasm. isopentadecanoyl-1-acylglycerol-3-phosphate O-acyltransferase (EC 2.3.1.51), encoded by Natranaerovirga_pectinivora_DSM_24629__.RAST.CDS.2127 or Natranaerovirga_pectinivora_DSM_24629__.RAST.CDS.496 or Natranaerovirga_pectinivora_DSM_24629__.RAST.CDS.842. MetaNetX MNXR28674.
- CTP + H+ + 1,2-diisopentadecanoyl-sn-glycerol 3-phosphate (13-methyl-tetradecanoyl, iso-C15) => CDP-1,2-diisopentadecanoylglycerol (13-methyl-tetradecanoyl, iso-C15) + Diphosphate in the cytoplasm. isopentadecanoyl-phosphatidate cytidylyltransferase (EC 2.7.7.41), encoded by Natranaerovirga_pectinivora_DSM_24629__.RAST.CDS.1653. MetaNetX MNXR80504.
- CDP-1,2-diisopentadecanoylglycerol (13-methyl-tetradecanoyl, iso-C15) + Glycerol 3-phosphate => CMP + H+ + Phosphatidylglycerophosphate (13-methyltetradecanoyl, iso-C15) in the cytoplasm. isopentadecanoyl-CDPdiacylglycerolsn-glycerol-3-phosphate 3-phosphatidyltransferase (EC 2.7.8.5), encoded by Natranaerovirga_pectinivora_DSM_24629__.RAST.CDS.1621. MetaNetX MNXR28719.
- CDP-1,2-diisopentadecanoylglycerol (13-methyl-tetradecanoyl, iso-C15) + L-serine => CMP + H+ + Phosphatidylserine (13-methyl-tetradecanoyl, iso-C15) in the cytoplasm. isopentadecanoyl-CDPdiacylglycerol-serine O-phosphatidyltransferase (EC 2.7.8.8), encoded by Natranaerovirga_pectinivora_DSM_24629__.RAST.CDS.2528. MetaNetX MNXR28686.
- Glycerol 3-phosphate + H+ + fa6coa,Iso-C16:0 CoA Isohexadecanoyl-CoA => 1-isohexadecanoyl-sn-glycerol 3-phosphate (14-methyl-pentadecanoyl, iso-C16) + CoA in the cytoplasm. isohexadecanoyl-glycerol-3-phosphate O-acyltransferase (EC 2.3.1.15), encoded by Natranaerovirga_pectinivora_DSM_24629__.RAST.CDS.265 and Natranaerovirga_pectinivora_DSM_24629__.RAST.CDS.287. MetaNetX MNXR28667.
- 1-isohexadecanoyl-sn-glycerol 3-phosphate (14-methyl-pentadecanoyl, iso-C16) + fa6coa,Iso-C16:0 CoA Isohexadecanoyl-CoA => CoA + H+ + 1,2-diisohexadecanoyl-sn-glycerol 3-phosphate (14-methyl-pentadecanoyl, iso-C16) in the cytoplasm. isohexadecanoyl-1-acylglycerol-3-phosphate O-acyltransferase (EC 2.3.1.51), encoded by Natranaerovirga_pectinivora_DSM_24629__.RAST.CDS.496 or Natranaerovirga_pectinivora_DSM_24629__.RAST.CDS.842 or Natranaerovirga_pectinivora_DSM_24629__.RAST.CDS.2127. MetaNetX MNXR28676.
- CTP + H+ + 1,2-diisohexadecanoyl-sn-glycerol 3-phosphate (14-methyl-pentadecanoyl, iso-C16) => CDP-1,2-diisohexadecanoylglycerol (14-methyl-pentadecanoyl, iso-C16) + Diphosphate in the cytoplasm. isohexadecanoyl-phosphatidate cytidylyltransferase (EC 2.7.7.41), encoded by Natranaerovirga_pectinivora_DSM_24629__.RAST.CDS.1653. MetaNetX MNXR80506.
- CDP-1,2-diisohexadecanoylglycerol (14-methyl-pentadecanoyl, iso-C16) + Glycerol 3-phosphate => CMP + H+ + Phosphatidylglycerophosphate (14-methylpentadecanoyl, iso-C16) in the cytoplasm. isohexadecanoyl-CDPdiacylglycerolsn-glycerol-3-phosphate 3-phosphatidyltransferase (EC 2.7.8.5), encoded by Natranaerovirga_pectinivora_DSM_24629__.RAST.CDS.1621. MetaNetX MNXR28721.
- CDP-1,2-diisohexadecanoylglycerol (14-methyl-pentadecanoyl, iso-C16) + L-serine => CMP + H+ + Phosphatidylserine (14-methyl-pentadecanoyl, iso-C16) in the cytoplasm. isohexadecanoyl-CDPdiacylglycerol-serine O-phosphatidyltransferase (EC 2.7.8.8), encoded by Natranaerovirga_pectinivora_DSM_24629__.RAST.CDS.2528. MetaNetX MNXR28688.
- Glycerol 3-phosphate + fa11coa, Iso-C17:0 CoA Isoheptadecanoyl-CoA => 1-isoheptadecanoyl-sn-glycerol 3-phosphate (15-methyl-hexadecanoyl, iso-C17) + CoA in the cytoplasm. isoheptadecanoyl-glycerol-3-phosphate O-acyltransferase (EC 2.3.1.15), encoded by Natranaerovirga_pectinivora_DSM_24629__.RAST.CDS.287 and Natranaerovirga_pectinivora_DSM_24629__.RAST.CDS.265. MetaNetX MNXR28662.
- 1-isoheptadecanoyl-sn-glycerol 3-phosphate (15-methyl-hexadecanoyl, iso-C17) + fa11coa, Iso-C17:0 CoA Isoheptadecanoyl-CoA => CoA + 1,2-diisoheptadecanoyl-sn-glycerol 3-phosphate (15-methyl-hexadecanoyl, iso-C17) in the cytoplasm. isoheptadecanoyl-1-acylglycerol-3-phosphate O-acyltransferase (EC 2.3.1.51), encoded by Natranaerovirga_pectinivora_DSM_24629__.RAST.CDS.842 or Natranaerovirga_pectinivora_DSM_24629__.RAST.CDS.496 or Natranaerovirga_pectinivora_DSM_24629__.RAST.CDS.2127. MetaNetX MNXR28672.
- CTP + H+ + 1,2-diisoheptadecanoyl-sn-glycerol 3-phosphate (15-methyl-hexadecanoyl, iso-C17) => CDP-1,2-diisoheptadecanoylglycerol (15-methyl-hexadecanoyl, iso-C17) + Diphosphate in the cytoplasm. isoheptadecanoyl-phosphatidate cytidylyltransferase (EC 2.7.7.41), encoded by Natranaerovirga_pectinivora_DSM_24629__.RAST.CDS.1653. MetaNetX MNXR80501.
- CDP-1,2-diisoheptadecanoylglycerol (15-methyl-hexadecanoyl, iso-C17) + Glycerol 3-phosphate => CMP + H+ + Phosphatidylglycerophosphate (15-methyl-hexadecanoyl, iso-C17) in the cytoplasm. isoheptadecanoyl-CDPdiacylglycerolsn-glycerol-3-phosphate 3-phosphatidyltransferase (EC 2.7.8.5), encoded by Natranaerovirga_pectinivora_DSM_24629__.RAST.CDS.1621. MetaNetX MNXR28716.
- H2O + Phosphatidylglycerophosphate (15-methyl-hexadecanoyl, iso-C17) => Phosphatidylglycerol (15-methyl-hexadecanoyl, iso-C17) + phosphate in the cytoplasm. isoheptadecanoyl-Phosphatidylglycerophosphate phosphohydrolase (EC 3.1.3.27), no gene assigned. MetaNetX MNXR28722.
- CDP-1,2-diisoheptadecanoylglycerol (15-methyl-hexadecanoyl, iso-C17) + L-serine => CMP + H+ + Phosphatidylserine (15-methyl-hexadecanoyl, iso-C17) in the cytoplasm. isoheptadecanoyl-CDPdiacylglycerol-serine O-phosphatidyltransferase (EC 2.7.8.8), encoded by Natranaerovirga_pectinivora_DSM_24629__.RAST.CDS.2528. MetaNetX MNXR28683.
- H+ + Phosphatidylserine (15-methyl-hexadecanoyl, iso-C17) => CO2 + Phosphatidylethanolamine (15-methyl-hexadecanoyl, iso-C17) in the cytoplasm. isoheptadecanoyl-phosphatidylserine decarboxylase (EC 4.1.1.65), no gene assigned. MetaNetX MNXR28689.
- CTP + Glycerol 3-phosphate + H+ => CDPglycerol + Diphosphate in the cytoplasm. glycerol-3-phosphate cytidylyltransferase (EC 2.7.7.39), encoded by Natranaerovirga_pectinivora_DSM_24629__.RAST.CDS.2160. MetaNetX MNXR99874.
- Glycerol 3-phosphate + NAD+ <=> Dihydroxyacetone phosphate + H+ + NADH in the cytoplasm. Glycerol-3-Phosphate Dehydrogenase (NAD) (EC 1.1.1.94), encoded by Natranaerovirga_pectinivora_DSM_24629__.RAST.CDS.288. MetaNetX MNXR2438.
- Dihydroxyacetone phosphate + H2O => glycerone + phosphate in the cytoplasm. Alkaline Phosphatase (EC 3.1.3.1), encoded by Natranaerovirga_pectinivora_DSM_24629__.RAST.CDS.1897. MetaNetX MNXR662.
- Glycerol 3-phosphate + NADP+ => Dihydroxyacetone phosphate + H+ + NADPH in the cytoplasm. glycerol-3-phosphate dehydrogenase (NADP) (EC 1.1.1.94), encoded by Natranaerovirga_pectinivora_DSM_24629__.RAST.CDS.288. Rhea 11099; KEGG R00844; MetaNetX MNXR99877.
- CDP-1,2-dioctadecanoylglycerol + L-serine => CMP + H+ + phosphatidylserine (dioctadecanoyl, n-C18:0) in the cytoplasm. Phosphatidylserine syntase (n-C18:0) (EC 2.7.8.8), encoded by Natranaerovirga_pectinivora_DSM_24629__.RAST.CDS.2528. MetaNetX MNXR69817.
- H+ + phosphatidylserine (dioctadecanoyl, n-C18:0) => CO2 + phosphatidylethanolamine (dioctadecanoyl, n-C18:0) in the cytoplasm. Phosphatidylserine decarboxylase (n-C18:0) (EC 4.1.1.65), no gene assigned. MetaNetX MNXR69806.
- 1,2-Dianteisopentadecanoyl-sn-glycerol + UDPglucose <=> H+ + Monoglucosyl-1,2 dianteisopentadecanoylglycerol + UDP in the cytoplasm. anteisopentadecanoyl-UDP-glucosyltransferase (monoglucosyl), encoded by Natranaerovirga_pectinivora_DSM_24629__.RAST.CDS.1851. MetaNetX MNXR80532.
- Monoglucosyl-1,2 dianteisopentadecanoylglycerol + UDPglucose <=> Diglucosyl-1,2 dianteisopentadecanoylglycerol + H+ + UDP in the cytoplasm. anteisopentadecanoyl-UDP-glucosyltransferase (diglucosyl), encoded by Natranaerovirga_pectinivora_DSM_24629__.RAST.CDS.1851. MetaNetX MNXR80523.
- 1,2-Diacyl-sn-glycerol (didodecanoyl, n-C12:0) + ATP => ADP + H+ + 1,2-didodecanoyl-sn-glycerol 3-phosphate in the cytoplasm. diacylglycerol kinase (n-C12:0) (EC 2.7.1.107), encoded by Natranaerovirga_pectinivora_DSM_24629__.RAST.CDS.356. MetaNetX MNXR94179.
- 1,2-Diacyl-sn-glycerol (ditetradecanoyl, n-C14:0) + ATP => ADP + H+ + 1,2-ditetradecanoyl-sn-glycerol 3-phosphate in the cytoplasm. diacylglycerol kinase (n-C14:0) (EC 2.7.1.107), encoded by Natranaerovirga_pectinivora_DSM_24629__.RAST.CDS.356. MetaNetX MNXR94180.
- 1,2-Diacyl-sn-glycerol (ditetradec-7-enoyl, n-C14:1) + ATP => ADP + H+ + 1,2-ditetradec-7-enoyl-sn-glycerol 3-phosphate in the cytoplasm. diacylglycerol kinase (n-C14:1) (EC 2.7.1.107), encoded by Natranaerovirga_pectinivora_DSM_24629__.RAST.CDS.356. MetaNetX MNXR94181.
- 1,2-Diacyl-sn-glycerol (dihexadecanoyl, n-C16:0) + ATP => ADP + H+ + 1,2-dihexadecanoyl-sn-glycerol 3-phosphate in the cytoplasm. diacylglycerol kinase (n-C16:0) (EC 2.7.1.107), encoded by Natranaerovirga_pectinivora_DSM_24629__.RAST.CDS.356. MetaNetX MNXR82117.
- 1,2-Diacyl-sn-glycerol (dihexadec-9-enoyl, n-C16:1) + ATP => ADP + H+ + 1,2-dihexadec-9-enoyl-sn-glycerol 3-phosphate in the cytoplasm. diacylglycerol kinase (n-C16:1) (EC 2.7.1.107), encoded by Natranaerovirga_pectinivora_DSM_24629__.RAST.CDS.356. MetaNetX MNXR94182.
- 1,2-Diacyl-sn-glycerol (dioctadecanoyl, n-C18:0) + ATP => ADP + H+ + 1,2-dioctadecanoyl-sn-glycerol 3-phosphate in the cytoplasm. diacylglycerol kinase (n-C18:0) (EC 2.7.1.107), encoded by Natranaerovirga_pectinivora_DSM_24629__.RAST.CDS.356. MetaNetX MNXR94183.
- 1,2-Diacyl-sn-glycerol (dioctadec-11-enoyl, n-C18:1) + ATP => ADP + H+ + 1,2-dioctadec-11-enoyl-sn-glycerol 3-phosphate in the cytoplasm. diacylglycerol kinase (n-C18:1) (EC 2.7.1.107), encoded by Natranaerovirga_pectinivora_DSM_24629__.RAST.CDS.356. MetaNetX MNXR94184.
- sn-Glycero-3-phosphocholine + H2O => Choline + Glycerol 3-phosphate + H+ in the cytoplasm. Glycerophosphodiester Phosphodiesterase (Glycerophosphocholine) (EC 3.1.4.2, 3.1.4.46), encoded by Natranaerovirga_pectinivora_DSM_24629__.RAST.CDS.1577. Rhea 16064; KEGG R01030; MetaNetX MNXR100410.
- 1,2-Dianteisoheptadecanoyl-sn-glycerol + ATP => ADP + H+ + 1,2-dianteisoheptadecanoyl-sn-glycerol 3-phosphate (14-methyl-hexadecanoyl, anteiso-C17) in the cytoplasm. anteisoheptadecanoyl-Diacylglycerol kinase (EC 2.7.1.107), encoded by Natranaerovirga_pectinivora_DSM_24629__.RAST.CDS.356. MetaNetX MNXR28711.
- 1,2-Dianteisopentadecanoyl-sn-glycerol + ATP => ADP + H+ + 1,2-dianteisopentadecanoyl-sn-glycerol 3-phosphate (12-methyl-tetradecanoyl, anteiso-C15) in the cytoplasm. anteisopentadecanoyl-Diacylglycerol kinase (EC 2.7.1.107), encoded by Natranaerovirga_pectinivora_DSM_24629__.RAST.CDS.356. MetaNetX MNXR28714.
- 1,2-Diisoheptadecanoyl-sn-glycerol + ATP => ADP + H+ + 1,2-diisoheptadecanoyl-sn-glycerol 3-phosphate (15-methyl-hexadecanoyl, iso-C17) in the cytoplasm. isoheptadecanoyl-Diacylglycerol kinase (EC 2.7.1.107), encoded by Natranaerovirga_pectinivora_DSM_24629__.RAST.CDS.356. MetaNetX MNXR28710.
- 1,2-Diisohexadecanoyl-sn-glycerol + ATP => ADP + H+ + 1,2-diisohexadecanoyl-sn-glycerol 3-phosphate (14-methyl-pentadecanoyl, iso-C16) in the cytoplasm. isohexadecanoyl-Diacylglycerol kinase (EC 2.7.1.107), encoded by Natranaerovirga_pectinivora_DSM_24629__.RAST.CDS.356. MetaNetX MNXR28715.
- 1,2-Diisopentadecanoyl-sn-glycerol + ATP => ADP + H+ + 1,2-diisopentadecanoyl-sn-glycerol 3-phosphate (13-methyl-tetradecanoyl, iso-C15) in the cytoplasm. isopentadecanoyl-Diacylglycerol kinase (EC 2.7.1.107), encoded by Natranaerovirga_pectinivora_DSM_24629__.RAST.CDS.356. MetaNetX MNXR28713.
- 1,2-Diisotetradecanoyl-sn-glycerol + ATP => ADP + H+ + 1,2-diisotetradecanoyl-sn-glycerol 3-phosphate (12-methyl-tridecanoyl, iso-C14) in the cytoplasm. isotetradecanoyl-Diacylglycerol kinase (EC 2.7.1.107), encoded by Natranaerovirga_pectinivora_DSM_24629__.RAST.CDS.356. MetaNetX MNXR28712.
- 1-Acyl-sn-glycero-3-phosphoethanolamine (n-C12:0) + H2O => laurate + sn-Glycero-3-phosphoethanolamine + H+ in the cytoplasm. Lysophospholipase L1 (2-acylglycerophosphoethanolamine, n-C12:0) (EC 3.1.1.5), encoded by Natranaerovirga_pectinivora_DSM_24629__.RAST.CDS.509. MetaNetX MNXR94194.
- sn-Glycero-3-phosphoethanolamine + H2O => Ethanolamine + Glycerol 3-phosphate + H+ in the cytoplasm. Glycerophosphodiester phosphodiesterase (Glycerophosphoethanolamine) (EC 3.1.4.46), encoded by Natranaerovirga_pectinivora_DSM_24629__.RAST.CDS.1577. MetaNetX MNXR2803.
- 1-Acyl-sn-glycero-3-phosphoethanolamine (n-C14:0) + H2O => sn-Glycero-3-phosphoethanolamine + H+ + tetradecanoate (n-C14:0) in the cytoplasm. Lysophospholipase L1 (2-acylglycerophosphoethanolamine, n-C14:0) (EC 3.1.1.5), encoded by Natranaerovirga_pectinivora_DSM_24629__.RAST.CDS.509. MetaNetX MNXR3277.
- 1-Acyl-sn-glycero-3-phosphoethanolamine (n-C14:1) + H2O => sn-Glycero-3-phosphoethanolamine + H+ + tetradecenoate (n-C14:1) in the cytoplasm. Lysophospholipase L1 (2-acylglycerophosphoethanolamine, n-C14:1) (EC 3.1.1.5), encoded by Natranaerovirga_pectinivora_DSM_24629__.RAST.CDS.509. MetaNetX MNXR94195.
- 1-Acyl-sn-glycero-3-phosphoethanolamine (n-C16:0) + H2O => sn-Glycero-3-phosphoethanolamine + H+ + Hexadecanoate (n-C16:0) in the cytoplasm. Lysophospholipase L1 (2-acylglycerophosphoethanolamine, n-C16:0) (EC 3.1.1.5), encoded by Natranaerovirga_pectinivora_DSM_24629__.RAST.CDS.509. MetaNetX MNXR3279.
- 1-Acyl-sn-glycero-3-phosphoethanolamine (n-C16:1) + H2O => sn-Glycero-3-phosphoethanolamine + H+ + Hexadecenoate (n-C16:1) in the cytoplasm. Lysophospholipase L1 (2-acylglycerophosphoethanolamine, n-C16:1) (EC 3.1.1.5), encoded by Natranaerovirga_pectinivora_DSM_24629__.RAST.CDS.509. MetaNetX MNXR94196.
- 1-Acyl-sn-glycero-3-phosphoethanolamine (n-C18:0) + H2O => sn-Glycero-3-phosphoethanolamine + H+ + octadecanoate (n-C18:0) in the cytoplasm. Lysophospholipase L1 (2-acylglycerophosphoethanolamine, n-C18:0) (EC 3.1.1.5), encoded by Natranaerovirga_pectinivora_DSM_24629__.RAST.CDS.509. MetaNetX MNXR80382.
- 1-Acyl-sn-glycero-3-phosphoethanolamine (n-C18:1) + H2O => sn-Glycero-3-phosphoethanolamine + H+ + octadecenoate (n-C18:1) in the cytoplasm. Lysophospholipase L1 (2-acylglycerophosphoethanolamine, n-C18:1) (EC 3.1.1.5), encoded by Natranaerovirga_pectinivora_DSM_24629__.RAST.CDS.509. MetaNetX MNXR80383.
- 1-Acyl-sn-glycero-3-phosphoglycerol (n-C12:0) + H2O => laurate + Glycerophosphoglycerol + H+ in the cytoplasm. Lysophospholipase L1 (2-acylglycerophosphoglycerol, n-C12:0) (EC 3.1.1.5), encoded by Natranaerovirga_pectinivora_DSM_24629__.RAST.CDS.509. MetaNetX MNXR94197.
- Glycerophosphoglycerol + H2O => Glycerol 3-phosphate + Glycerol + H+ in the cytoplasm. Glycerophosphodiester phosphodiesterase (Glycerophosphoglycerol) (EC 3.1.4.46), encoded by Natranaerovirga_pectinivora_DSM_24629__.RAST.CDS.1577. MetaNetX MNXR69183.
- 1-Acyl-sn-glycero-3-phosphoglycerol (n-C14:0) + H2O => Glycerophosphoglycerol + H+ + tetradecanoate (n-C14:0) in the cytoplasm. Lysophospholipase L1 (2-acylglycerophosphoglycerol, n-C14:0) (EC 3.1.1.5), encoded by Natranaerovirga_pectinivora_DSM_24629__.RAST.CDS.509. MetaNetX MNXR94198.
- 1-Acyl-sn-glycero-3-phosphoglycerol (n-C14:1) + H2O => Glycerophosphoglycerol + H+ + tetradecenoate (n-C14:1) in the cytoplasm. Lysophospholipase L1 (2-acylglycerophosphoglycerol, n-C14:1) (EC 3.1.1.5), encoded by Natranaerovirga_pectinivora_DSM_24629__.RAST.CDS.509. MetaNetX MNXR94199.
- 1-Acyl-sn-glycero-3-phosphoglycerol (n-C16:0) + H2O => Glycerophosphoglycerol + H+ + Hexadecanoate (n-C16:0) in the cytoplasm. Lysophospholipase L1 (2-acylglycerophosphoglycerol, n-C16:0) (EC 3.1.1.5), encoded by Natranaerovirga_pectinivora_DSM_24629__.RAST.CDS.509. MetaNetX MNXR94200.
- 1-Acyl-sn-glycero-3-phosphoglycerol (n-C16:1) + H2O => Glycerophosphoglycerol + H+ + Hexadecenoate (n-C16:1) in the cytoplasm. Lysophospholipase L1 (2-acylglycerophosphoglycerol, n-C16:1) (EC 3.1.1.5), encoded by Natranaerovirga_pectinivora_DSM_24629__.RAST.CDS.509. MetaNetX MNXR94201.
- 1-Acyl-sn-glycero-3-phosphoglycerol (n-C18:0) + H2O => Glycerophosphoglycerol + H+ + octadecanoate (n-C18:0) in the cytoplasm. Lysophospholipase L1 (2-acylglycerophosphoglycerol, n-C18:0) (EC 3.1.1.5), encoded by Natranaerovirga_pectinivora_DSM_24629__.RAST.CDS.509. MetaNetX MNXR94202.
- 1-Acyl-sn-glycero-3-phosphoglycerol (n-C18:1) + H2O => Glycerophosphoglycerol + H+ + octadecenoate (n-C18:1) in the cytoplasm. Lysophospholipase L1 (2-acylglycerophosphoglycerol, n-C18:1) (EC 3.1.1.5), encoded by Natranaerovirga_pectinivora_DSM_24629__.RAST.CDS.509. MetaNetX MNXR69346.
- 2-dodecanoyl-sn-glycerol 3-phosphate + H2O => laurate + Glycerol 3-phosphate + 2 H+ in the cytoplasm. Lysophospholipase L2 (2-acylglycerophosphotidate, n-C12:0) (EC 3.1.1.5), encoded by Natranaerovirga_pectinivora_DSM_24629__.RAST.CDS.509. MetaNetX MNXR69347.
- 2-tetradecanoyl-sn-glycerol 3-phosphate + H2O => Glycerol 3-phosphate + 2 H+ + tetradecanoate (n-C14:0) in the cytoplasm. Lysophospholipase L2 (2-acylglycerophosphotidate, n-C14:0) (EC 3.1.1.5), encoded by Natranaerovirga_pectinivora_DSM_24629__.RAST.CDS.509. MetaNetX MNXR69348.
- 2-tetradec-7-enoyl-sn-glycerol 3-phosphate + H2O => Glycerol 3-phosphate + 2 H+ + tetradecenoate (n-C14:1) in the cytoplasm. Lysophospholipase L2 (2-acylglycerophosphotidate, n-C14:1) (EC 3.1.1.5), encoded by Natranaerovirga_pectinivora_DSM_24629__.RAST.CDS.509. MetaNetX MNXR69349.
- 2-hexadecanoyl-sn-glycerol 3-phosphate + H2O => Glycerol 3-phosphate + 2 H+ + Hexadecanoate (n-C16:0) in the cytoplasm. Lysophospholipase L2 (2-acylglycerophosphotidate, n-C16:0) (EC 3.1.1.5), encoded by Natranaerovirga_pectinivora_DSM_24629__.RAST.CDS.509. MetaNetX MNXR83224.
- 2-hexadec-9-enoyl-sn-glycerol 3-phosphate + H2O => Glycerol 3-phosphate + 2 H+ + Hexadecenoate (n-C16:1) in the cytoplasm. Lysophospholipase L2 (2-acylglycerophosphotidate, n-C16:1) (EC 3.1.1.5), encoded by Natranaerovirga_pectinivora_DSM_24629__.RAST.CDS.509. MetaNetX MNXR80385.
- 2-octadecanoyl-sn-glycerol 3-phosphate + H2O => Glycerol 3-phosphate + 2 H+ + octadecanoate (n-C18:0) in the cytoplasm. Lysophospholipase L2 (2-acylglycerophosphotidate, n-C18:0) (EC 3.1.1.5), encoded by Natranaerovirga_pectinivora_DSM_24629__.RAST.CDS.509. MetaNetX MNXR83225.
- 2-octadec-11-enoyl-sn-glycerol 3-phosphate + H2O => Glycerol 3-phosphate + 2 H+ + octadecenoate (n-C18:1) in the cytoplasm. Lysophospholipase L2 (2-acylglycerophosphotidate, n-C18:1) (EC 3.1.1.5), encoded by Natranaerovirga_pectinivora_DSM_24629__.RAST.CDS.509. MetaNetX MNXR69352.
- 2-Acyl-sn-glycero-3-phosphoethanolamine (n-C12:0) + H2O => laurate + sn-Glycero-3-phosphoethanolamine + H+ in the cytoplasm. Lysophospholipase L2 (2-acylglycerophosphoethanolamine, n-C12:0) (EC 3.1.1.5), encoded by Natranaerovirga_pectinivora_DSM_24629__.RAST.CDS.509. MetaNetX MNXR94217.
- 2-Acyl-sn-glycero-3-phosphoethanolamine (n-C14:0) + H2O => sn-Glycero-3-phosphoethanolamine + H+ + tetradecanoate (n-C14:0) in the cytoplasm. Lysophospholipase L2 (2-acylglycerophosphoethanolamine, n-C14:0) (EC 3.1.1.5), encoded by Natranaerovirga_pectinivora_DSM_24629__.RAST.CDS.509. MetaNetX MNXR3312.
- 2-Acyl-sn-glycero-3-phosphoethanolamine (n-C14:1) + H2O => sn-Glycero-3-phosphoethanolamine + H+ + tetradecenoate (n-C14:1) in the cytoplasm. Lysophospholipase L2 (2-acylglycerophosphoethanolamine, n-C14:1) (EC 3.1.1.5), encoded by Natranaerovirga_pectinivora_DSM_24629__.RAST.CDS.509. MetaNetX MNXR94218.
- 2-Acyl-sn-glycero-3-phosphoethanolamine (n-C16:0) + H2O => sn-Glycero-3-phosphoethanolamine + H+ + Hexadecanoate (n-C16:0) in the cytoplasm. Lysophospholipase L2 (2-acylglycerophosphoethanolamine, n-C16:0) (EC 3.1.1.5), encoded by Natranaerovirga_pectinivora_DSM_24629__.RAST.CDS.509. MetaNetX MNXR69370.
- 2-Acyl-sn-glycero-3-phosphoethanolamine (n-C16:1) + H2O => sn-Glycero-3-phosphoethanolamine + H+ + Hexadecenoate (n-C16:1) in the cytoplasm. Lysophospholipase L2 (2-acylglycerophosphoethanolamine, n-C16:1) (EC 3.1.1.5), encoded by Natranaerovirga_pectinivora_DSM_24629__.RAST.CDS.509. MetaNetX MNXR94219.
- 2-Acyl-sn-glycero-3-phosphoethanolamine (n-C18:0) + H2O => sn-Glycero-3-phosphoethanolamine + H+ + octadecanoate (n-C18:0) in the cytoplasm. Lysophospholipase L2 (2-acylglycerophosphoethanolamine, n-C18:0) (EC 3.1.1.5), encoded by Natranaerovirga_pectinivora_DSM_24629__.RAST.CDS.509. MetaNetX MNXR69371.
- 2-Acyl-sn-glycero-3-phosphoethanolamine (n-C18:1) + H2O => sn-Glycero-3-phosphoethanolamine + H+ + octadecenoate (n-C18:1) in the cytoplasm. Lysophospholipase L2 (2-acylglycerophosphoethanolamine, n-C18:1) (EC 3.1.1.5), encoded by Natranaerovirga_pectinivora_DSM_24629__.RAST.CDS.509. MetaNetX MNXR94220.
- 2-Acyl-sn-glycero-3-phosphoglycerol (n-C12:0) + H2O => laurate + Glycerophosphoglycerol + H+ in the cytoplasm. Lysophospholipase L2 (2-acylglycerophosphoglycerol, n-C12:0) (EC 3.1.1.5), encoded by Natranaerovirga_pectinivora_DSM_24629__.RAST.CDS.509. MetaNetX MNXR94221.
- 2-Acyl-sn-glycero-3-phosphoglycerol (n-C14:0) + H2O => Glycerophosphoglycerol + H+ + tetradecanoate (n-C14:0) in the cytoplasm. Lysophospholipase L2 (2-acylglycerophosphoglycerol, n-C14:0) (EC 3.1.1.5), encoded by Natranaerovirga_pectinivora_DSM_24629__.RAST.CDS.509. MetaNetX MNXR94222.
- 2-Acyl-sn-glycero-3-phosphoglycerol (n-C14:1) + H2O => Glycerophosphoglycerol + H+ + tetradecenoate (n-C14:1) in the cytoplasm. Lysophospholipase L2 (2-acylglycerophosphoglycerol, n-C14:1) (EC 3.1.1.5), encoded by Natranaerovirga_pectinivora_DSM_24629__.RAST.CDS.509. MetaNetX MNXR94223.
- 2-Acyl-sn-glycero-3-phosphoglycerol (n-C16:0) + H2O => Glycerophosphoglycerol + H+ + Hexadecanoate (n-C16:0) in the cytoplasm. Lysophospholipase L2 (2-acylglycerophosphoglycerol, n-C16:0) (EC 3.1.1.5), encoded by Natranaerovirga_pectinivora_DSM_24629__.RAST.CDS.509. MetaNetX MNXR94224.
- 2-Acyl-sn-glycero-3-phosphoglycerol (n-C16:1) + H2O => Glycerophosphoglycerol + H+ + Hexadecenoate (n-C16:1) in the cytoplasm. Lysophospholipase L2 (2-acylglycerophosphoglycerol, n-C16:1) (EC 3.1.1.5), encoded by Natranaerovirga_pectinivora_DSM_24629__.RAST.CDS.509. MetaNetX MNXR94225.
- 2-Acyl-sn-glycero-3-phosphoglycerol (n-C18:0) + H2O => Glycerophosphoglycerol + H+ + octadecanoate (n-C18:0) in the cytoplasm. Lysophospholipase L2 (2-acylglycerophosphoglycerol, n-C18:0) (EC 3.1.1.5), encoded by Natranaerovirga_pectinivora_DSM_24629__.RAST.CDS.509. MetaNetX MNXR94226.
- 2-Acyl-sn-glycero-3-phosphoglycerol (n-C18:1) + H2O => Glycerophosphoglycerol + H+ + octadecenoate (n-C18:1) in the cytoplasm. Lysophospholipase L2 (2-acylglycerophosphoglycerol, n-C18:1) (EC 3.1.1.5), encoded by Natranaerovirga_pectinivora_DSM_24629__.RAST.CDS.509. MetaNetX MNXR94227.

Subsystem: Glycerophospholipid metabolism